# Cellular respiration > oxidative phosphorylation > cytochrome c reductase complex

Organism: Musa acuminata
Source: MapMan bin assignment (PLAZA 5.0)

Cellular respiration > oxidative phosphorylation > cytochrome c reductase complex > component cytochrome b (1):
mito3_g00110

Cellular respiration > oxidative phosphorylation > cytochrome c reductase complex > component cytochrome c1 (6):
Ma05_g17370, Ma07_g17520, Ma07_g17510, Ma01_g11430, Ma07_g05560, Ma01_g00410

Cellular respiration > oxidative phosphorylation > cytochrome c reductase complex > peptidase component MPP heterodimer (8):
Ma02_g15410, Ma04_g08800, Ma04_g34520, Ma04_g34590, Ma07_g00540, Ma07_g13530, Ma08_g30940, Ma09_g00080

Cellular respiration > oxidative phosphorylation > cytochrome c reductase complex > Rieske iron-sulphur component UCR1 (3):
Ma02_g02050 Ma03_g20490 Ma05_g23990

Cellular respiration > oxidative phosphorylation > cytochrome c reductase complex > component QCR6 (4):
Ma02_g15530, Ma05_g00730, Ma09_g30540, Ma11_g17110

Cellular respiration > oxidative phosphorylation > cytochrome c reductase complex > component QCR7 (2):
Ma01_g06990, Ma09_g07480

Cellular respiration > oxidative phosphorylation > cytochrome c reductase complex > component QCR8 (2):
Ma05_g28390, Ma11_g24680

Cellular respiration > oxidative phosphorylation > cytochrome c reductase complex > component QCR9 (3):
Ma05_g18590, Ma06_g14780, Ma10_g15670

Cellular respiration > oxidative phosphorylation > cytochrome c reductase complex > component QCR10 (2):
Ma02_g20590, Ma09_g17210

Identifier: 2.4.3
Parent bin: Cellular respiration > oxidative phosphorylation
Child terms with annotated genes: Cellular respiration > oxidative phosphorylation > cytochrome c reductase complex > component cytochrome b (1); Cellular respiration > oxidative phosphorylation > cytochrome c reductase complex > component cytochrome c1 (6); Cellular respiration > oxidative phosphorylation > cytochrome c reductase complex > peptidase component MPP heterodimer (8); Cellular respiration > oxidative phosphorylation > cytochrome c reductase complex > Rieske iron-sulphur component UCR1 (3); Cellular respiration > oxidative phosphorylation > cytochrome c reductase complex > component QCR6 (4); Cellular respiration > oxidative phosphorylation > cytochrome c reductase complex > component QCR7 (2); Cellular respiration > oxidative phosphorylation > cytochrome c reductase complex > component QCR8 (2); Cellular respiration > oxidative phosphorylation > cytochrome c reductase complex > component QCR9 (3); Cellular respiration > oxidative phosphorylation > cytochrome c reductase complex > component QCR10 (2)
